# Protein translocation > chloroplast > thylakoid membrane SRP insertion system > membrane insertase (ALB3/ALB4)

Organism: Chenopodium quinoa
Source: MapMan bin assignment (MapMan store resource 546)

Genes assigned to this bin (4):
aur62001810-ra aur62009598-ra aur62024204-ra aur62040625-ra

Identifier: 23.1.7.5
Parent bin: Protein translocation > chloroplast > thylakoid membrane SRP insertion system
